A KEGG organism pathway
Organism: Spiroplasma poulsonii (Prokaryotes > Bacteria > Mycoplasmatota > Spiroplasma)
Derived from the reference map by orthology, which does not show that the pathway is active here.
Only part of this genome's gene assignments is listed here.

[Interactions and regulation (reference wiring, genes placed by orthology)]
* Orthophosphate is linked to the complex of pstB + pstA + ptsS (relation type not given).
* Spermidine/Putrescine is linked to MNU24_05800 [potA] (relation type not given).
* Adenosine/Inosine/Uridine is linked to MNU24_05475 [nupB] (relation type not given).

[Genes]
* pstB (MNU24_00640): phosphate ABC transporter ATP-binding protein PstB [K02036; EC 7.3.2.1]
* pstB (MNU24_06710): phosphate ABC transporter ATP-binding protein PstB [K02036; EC 7.3.2.1]
* pstA (MNU24_06705): phosphate transport system permease protein [K02038]
* ptsS (MNU24_06700): phosphate transport system substrate-binding protein [K02040]
* MNU24_05800: ABC transporter ATP-binding protein [K11072; EC 7.6.2.11]
* MNU24_05475: ribose ABC transporter permease [K23535]

Name of this pathway: ABC transporters - Spiroplasma poulsonii
KEGG pathway spou02010
Class: Environmental Information Processing > Membrane transport
